One subsystem of AGORA2 Clostridium perfringens WAL 14572, a genome-scale metabolic model of Clostridium perfringens WAL 14572, version 2.01: 6 reactions and 11 genes.

1. L-Glutamate 5-Semialdehyde Dehydratase (Spontaneous)
   L-Glutamate 5-semialdehyde => 1-Pyrroline-5-carboxylate + Water + proton  (cytosol)
   Rhea 28237; KEGG R03314; MetaNetX MNXR99897

2. Glycine Amidinotransferase, Cytosolic, EC 2.1.4.1
   L-arginine + Glycine <=> guanidinoacetic acid + Ornithine  (cytosol)
   Genes: WP_003453088.1 or HMPREF9476_RS00565
   MetaNetX MNXR100312

3. ornithine carbamoyltransferase, EC 2.1.3.3
   Carbamoyl phosphate + Ornithine <=> L-citrulline + proton + hydrogenphosphate  (cytosol)
   Genes: 742739.3.2759_21.peg
   MetaNetX MNXR51003

4. L Citrulline N5 carbamoyldihydrolase
   L-citrulline + Water + 2 proton => Carbon dioxide + Ammonium + Ornithine  (cytosol)
   Genes: WP_003482664.1 or HMPREF9476_RS00650 or WP_003477779.1 or HMPREF9476_RS15260 or WP_003461725.1

5. Ornithine Decarboxylase, EC 4.1.1.17
   proton + Ornithine => Carbon dioxide + Putrescine  (cytosol)
   Genes: lysA or HMPREF9476_RS00030
   Rhea 22967; KEGG R00670; MetaNetX MNXR102209

6. Spermidine Synthase, EC 2.5.1.16
   S-Adenosylmethioninamine + Putrescine => 5-Methylthioadenosine + proton + Spermidine  (cytosol)
   Genes: HMPREF9476_RS09460
   KEGG R01920; MetaNetX MNXR95860

Subsystem: Urea cycle